Pathway: Peptidoglycan biosynthesis - Empedobacter brevis
KEGG pathway ebv00550
Organism: Empedobacter brevis (Prokaryotes > Bacteria > Bacteroidota > Empedobacter)
The steps and any description are KEGG's general ones. This genome's genes are matched to them by orthology.
Class: Metabolism > Glycan biosynthesis and metabolism

[Reactions]
* UDP-N-acetyl-alpha-D-glucosamine => UDP-N-acetyl-3-(1-carboxyvinyl)-D-glucosamine. Phosphoenolpyruvate + UDP-N-acetyl-alpha-D-glucosamine <=> UDP-N-acetyl-3-(1-carboxyvinyl)-D-glucosamine + Orthophosphate (R00660, EC 2.5.1.7). Catalysed by UDP-N-acetylglucosamine 1-carboxyvinyltransferase: murA (F0358_11090).
* UDP-N-acetyl-3-(1-carboxyvinyl)-D-glucosamine => UDP-N-acetylmuramate. UDP-N-acetylmuramate + NAD+ <=> UDP-N-acetyl-3-(1-carboxyvinyl)-D-glucosamine + NADH + H+ (R03191, EC 1.3.1.98). Catalysed by UDP-N-acetylmuramate dehydrogenase: murB (F0358_10965).
* UDP-N-acetylmuramate => UDP-N-acetylmuramoyl-L-alanine. ATP + UDP-N-acetylmuramate + L-Alanine <=> ADP + Orthophosphate + UDP-N-acetylmuramoyl-L-alanine (R03193, EC 6.3.2.8). Catalysed by UDP-N-acetylmuramate--alanine ligase: F0358_07540.
* UDP-N-acetylmuramoyl-L-alanine => UDP-N-acetylmuramoyl-L-alanyl-D-glutamate. ATP + UDP-N-acetylmuramoyl-L-alanine + D-Glutamate <=> ADP + Orthophosphate + UDP-N-acetylmuramoyl-L-alanyl-D-glutamate (R02783, EC 6.3.2.9). Catalysed by UDP-N-acetylmuramoylalanine--D-glutamate ligase: murD (F0358_07525).
* UDP-N-acetylmuramoyl-L-alanyl-gamma-D-glutamyl-L-lysine + D-Alanyl-D-alanine => UDPMurNAc(oyl-L-Ala-D-gamma-Glu-L-Lys-D-Ala-D-Ala). ATP + UDP-N-acetylmuramoyl-L-alanyl-gamma-D-glutamyl-L-lysine + D-Alanyl-D-alanine <=> ADP + Orthophosphate + UDPMurNAc(oyl-L-Ala-D-gamma-Glu-L-Lys-D-Ala-D-Ala) (R04573, EC 6.3.2.10). Catalysed by Alr-MurF fusion protein: F0358_04455; UDP-N-acetylmuramoyl-tripeptide--D-alanyl-D-alanine ligase: F0358_12080.
* UDPMurNAc(oyl-L-Ala-D-gamma-Glu-L-Lys-D-Ala-D-Ala) + di-trans,poly-cis-Undecaprenyl phosphate => MurAc(oyl-L-Ala-D-gamma-Glu-L-Lys-D-Ala-D-Ala)-diphospho-undecaprenol. UDPMurNAc(oyl-L-Ala-D-gamma-Glu-L-Lys-D-Ala-D-Ala) + di-trans,poly-cis-Undecaprenyl phosphate <=> UMP + MurAc(oyl-L-Ala-D-gamma-Glu-L-Lys-D-Ala-D-Ala)-diphospho-undecaprenol (R05629, EC 2.7.8.13). Catalysed by phospho-N-acetylmuramoyl-pentapeptide-transferase: F0358_07520.
* MurAc(oyl-L-Ala-D-gamma-Glu-L-Lys-D-Ala-D-Ala)-diphospho-undecaprenol => Undecaprenyl-diphospho-N-acetylmuramoyl-(N-acetylglucosamine)-L-alanyl-gamma-D-glutamyl-L-lysyl-D-alanyl-D-alanine. MurAc(oyl-L-Ala-D-gamma-Glu-L-Lys-D-Ala-D-Ala)-diphospho-undecaprenol + UDP-N-acetyl-alpha-D-glucosamine <=> Undecaprenyl-diphospho-N-acetylmuramoyl-(N-acetylglucosamine)-L-alanyl-gamma-D-glutamyl-L-lysyl-D-alanyl-D-alanine + UDP (R05662, EC 2.4.1.227). Catalysed by UDP-N-acetylglucosamine--N-acetylmuramyl-(pentapeptide) pyrophosphoryl-undecaprenol N-acetylglucosamine transferase: murG (F0358_07535).
* UDP-N-acetylmuramoyl-L-alanyl-D-glutamate => UDP-N-acetylmuramoyl-L-alanyl-gamma-D-glutamyl-meso-2,6-diaminopimelate. ATP + UDP-N-acetylmuramoyl-L-alanyl-D-glutamate + meso-2,6-Diaminoheptanedioate <=> ADP + Orthophosphate + UDP-N-acetylmuramoyl-L-alanyl-gamma-D-glutamyl-meso-2,6-diaminopimelate (R02788, EC 6.3.2.13). Catalysed by UDP-N-acetylmuramoyl-L-alanyl-D-glutamate--2,6-diaminopimelate ligase: F0358_07515.
* UDP-N-acetylmuramoyl-L-alanyl-gamma-D-glutamyl-meso-2,6-diaminopimelate + D-Alanyl-D-alanine => UDP-N-acetylmuramoyl-L-alanyl-D-glutamyl-6-carboxy-L-lysyl-D-alanyl-D-alanine. ATP + UDP-N-acetylmuramoyl-L-alanyl-gamma-D-glutamyl-meso-2,6-diaminopimelate + D-Alanyl-D-alanine <=> ADP + Orthophosphate + UDP-N-acetylmuramoyl-L-alanyl-D-glutamyl-6-carboxy-L-lysyl-D-alanyl-D-alanine (R04617, EC 6.3.2.10). Catalysed by Alr-MurF fusion protein: F0358_04455; UDP-N-acetylmuramoyl-tripeptide--D-alanyl-D-alanine ligase: F0358_12080.
* UDP-N-acetylmuramoyl-L-alanyl-D-glutamyl-6-carboxy-L-lysyl-D-alanyl-D-alanine + di-trans,poly-cis-Undecaprenyl phosphate => Undecaprenyl-diphospho-N-acetylmuramoyl-L-alanyl-D-glutamyl-meso-2,6-diaminopimeloyl-D-alanyl-D-alanine. UDP-N-acetylmuramoyl-L-alanyl-D-glutamyl-6-carboxy-L-lysyl-D-alanyl-D-alanine + di-trans,poly-cis-Undecaprenyl phosphate <=> UMP + Undecaprenyl-diphospho-N-acetylmuramoyl-L-alanyl-D-glutamyl-meso-2,6-diaminopimeloyl-D-alanyl-D-alanine (R05630, EC 2.7.8.13). Catalysed by phospho-N-acetylmuramoyl-pentapeptide-transferase: F0358_07520.
* Undecaprenyl-diphospho-N-acetylmuramoyl-L-alanyl-D-glutamyl-meso-2,6-diaminopimeloyl-D-alanyl-D-alanine => Undecaprenyl-diphospho-N-acetylmuramoyl-(N-acetylglucosamine)-L-alanyl-D-glutamyl-meso-2,6-diaminopimeloyl-D-alanyl-D-alanine. Undecaprenyl-diphospho-N-acetylmuramoyl-L-alanyl-D-glutamyl-meso-2,6-diaminopimeloyl-D-alanyl-D-alanine + UDP-N-acetyl-alpha-D-glucosamine <=> Undecaprenyl-diphospho-N-acetylmuramoyl-(N-acetylglucosamine)-L-alanyl-D-glutamyl-meso-2,6-diaminopimeloyl-D-alanyl-D-alanine + UDP (R05032, EC 2.4.1.227). Catalysed by UDP-N-acetylglucosamine--N-acetylmuramyl-(pentapeptide) pyrophosphoryl-undecaprenol N-acetylglucosamine transferase: murG.
* UDP-N-acetyl-3-(1-carboxyvinyl)-D-glucosamine => UDP-N-acetylmuramate. UDP-N-acetylmuramate + NADP+ <=> UDP-N-acetyl-3-(1-carboxyvinyl)-D-glucosamine + NADPH + H+ (R03192, EC 1.3.1.98). Catalysed by UDP-N-acetylmuramate dehydrogenase: murB.
* D-Alanine <=> D-Alanyl-D-alanine. ATP + 2 D-Alanine <=> ADP + Orthophosphate + D-Alanyl-D-alanine (R01150, EC 6.3.2.4). Catalysed by D-alanine-D-alanine ligase: F0358_08230.
* trans,trans-Farnesyl diphosphate => di-trans,poly-cis-Undecaprenyl diphosphate. trans,trans-Farnesyl diphosphate + 8 Isopentenyl diphosphate <=> di-trans,poly-cis-Undecaprenyl diphosphate + 8 Diphosphate (R06447, EC 2.5.1.31). Catalysed by undecaprenyl diphosphate synthase: F0358_03860.
* di-trans,poly-cis-Undecaprenyl diphosphate => di-trans,poly-cis-Undecaprenyl phosphate. di-trans,poly-cis-Undecaprenyl diphosphate + H2O <=> di-trans,poly-cis-Undecaprenyl phosphate + Orthophosphate (R05627, EC 3.6.1.27). Catalysed by undecaprenyl-diphosphatase: F0358_00055; undecaprenyl-diphosphatase: F0358_14750.

[Other genes on the map]
* mtgA (F0358_17020): monofunctional biosynthetic peptidoglycan transglycosylase [K03814; EC 2.4.99.28]
* F0358_04840: peptidoglycan glycosyltransferase [K05366; EC 2.4.99.28, 3.4.16.4]
* F0358_07530: cell division protein FtsW [K03588; EC 2.4.99.28]
* F0358_08455: cell cycle protein [K05837; EC 2.4.99.28]
* mrdA (F0358_08450): penicillin-binding protein 2 [K05515; EC 3.4.16.4]
* F0358_07510: transpeptidase family protein [K03587; EC 3.4.16.4]
* F0358_03265: D-alanyl-D-alanine carboxypeptidase [K07259; EC 3.4.16.4, 3.4.21.-]
* F0358_09325: serine hydrolase [K21469; EC 3.4.16.4]
